One subsystem of AGORA2 Bacteroides uniformis ERR2221138, a genome-scale metabolic model of Bacteroides uniformis ERR2221138, version 2.01: 5 reactions and 4 genes.

reaction | equation | compartment | EC | gene rule | PMID
Myo-inositol-1-phosphate isomerase | 1D-myo-inositol 1-phosphate(2-) <=> D-Glucose 6-phosphate | cytosol | 5.5.1.4 | ERR2221138.contigs.RAST.CDS.1212 | -
Myo-Inositol 1-Phosphatase | H2O + 1D-myo-inositol 1-phosphate(2-) => myo-inositol + phosphate | cytosol | 3.1.3.25 | ERR2221138.contigs.RAST.CDS.2347 | -
inositol 2 dehydrogenase | myo-inositol + NAD+ => 2-Inosose + H+ + NADH | cytosol | 1.1.1.18 | ERR2221138.contigs.RAST.CDS.2458 or ERR2221138.contigs.RAST.CDS.2459 | -
Myo-Inositol 3-Phosphatase | H2O + 1D-myo-inositol 3-phosphate(2-) => myo-inositol + phosphate | cytosol | 3.1.3.25 | ERR2221138.contigs.RAST.CDS.2347 | -
Myo-Inositol 4-Phosphatase | H2O + 1D-myo-inositol 4-phosphate(2-) => myo-inositol + phosphate | cytosol | 3.1.3.25 | ERR2221138.contigs.RAST.CDS.2347 | -

Genes: ERR2221138.contigs.RAST.CDS.2458, ERR2221138.contigs.RAST.CDS.2459, ERR2221138.contigs.RAST.CDS.1212, ERR2221138.contigs.RAST.CDS.2347

Subsystem: Inositol phosphate metabolism